Organism: Simkania negevensis Z. Proteins placed by automatic annotation (unreviewed entries).

Sub-pathway: glutathione from L-cysteine and L-glutamate
Step 1 of 2: glutamate--cysteine ligase (EC 6.3.2.2). Genes: gshAB (SNE_A10500, F8L825)
  L-cysteine + L-glutamate + ATP = gamma-L-glutamyl-L-cysteine + ADP + phosphate + H(+) [RHEA:13285]

Pathway: glutathione biosynthesis (sulfur metabolism) in Simkania negevensis Z.
